One subsystem of AGORA2 Capnocytophaga sputigena ATCC 33612, a genome-scale metabolic model of Capnocytophaga sputigena ATCC 33612, version 2.01: 13 reactions and 17 genes.

1. N-Acetylneuraminate lyase, EC 4.1.3.3
   N-acetylneuraminate -> N-acetyl-D-mannosamine + Pyruvate  (cytosol)
   Genes: g.2243.peg.1869 or g.2243.peg.1869

2. N-Acetylglucosamine 2-Epimerase, EC 5.1.3.8
   N-acetyl-D-glucosamine <-> N-acetyl-D-mannosamine  (cytosol)
   Genes: g.2243.peg.1915

3. UDP-N-acetyl-D-glucosamine 2-epimerase (Hydrolysis), EC 3.2.1.183, 5.1.3.14, 5.1.3.7
   H2O + UDP-N-acetyl-alpha-D-glucosamine(2-) <-> N-acetyl-D-mannosamine + H+ + UDP  (cytosol)
   Genes: g.2243.peg.2649

4. Hexosaminidase, EC 3.2.1.52
   N,N-diacetylchitobiose + H2O <-> 2 N-acetyl-D-glucosamine  (cytosol)
   Genes: g.2243.peg.2126 or g.2243.peg.1778 or g.2243.peg.585 or g.2243.peg.1881 or g.2243.peg.492 or g.2243.peg.412

5. N-Acetyl-D-glucosamine amidohydrolase
   N-acetyl-D-glucosamine + H2O -> Acetate + D-Glucosamine  (cytosol)
   Genes: g.2243.peg.1636

6. CDPglucose 4,6-hydro-lyase, EC 4.2.1.45
   CDPglucose -> CDP-4-dehydro-6-deoxy-D-glucose + H2O  (cytosol)
   Genes: g.2243.peg.2605

7. UDP-N-Acetylglucosamine Diphosphorylase, EC 2.7.7.23
   N-Acetyl-D-glucosamine 1-phosphate + H+ + UTP -> Diphosphate + UDP-N-acetyl-alpha-D-glucosamine(2-)  (cytosol)

8. UDP-N-acetylglucosamine 2-epimerase, EC 5.1.3.14
   UDP-N-acetyl-alpha-D-glucosamine(2-) <-> UDP-N-acetyl-D-mannosamine  (cytosol)
   Genes: g.2243.peg.2649

9. UDP-N-Acetylglucosamine 4-Epimerase, EC 5.1.3.7
   UDP-N-acetyl-alpha-D-glucosamine(2-) <-> UDP-N-acetyl-D-galactosamine(2-)  (cytosol)
   Genes: g.2243.peg.2212 or g.2243.peg.150

10. UDP-N-acetylglucosamine acyltransferase, EC 2.3.1.129
   (R)-3-Hydroxytetradecanoyl-[acyl-carrier protein] + UDP-N-acetyl-alpha-D-glucosamine(2-) <-> acyl carrier protein + UDP-3-O-(3-hydroxytetradecanoyl)-N-acetylglucosamine  (cytosol)
   Genes: g.2243.peg.1543

11. UDP-N-acetylglucosamine 1-carboxyvinyltransferase (EC 2.5.1.7)
   Phosphoenolpyruvate + UDP-N-acetyl-alpha-D-glucosamine(2-) <-> phosphate + UDP-N-acetyl-3-O-(1-carboxyvinyl)-D-glucosamine  (cytosol)
   Genes: g.2243.peg.1614

12. Glucosamine-6-Phosphate Deaminase, EC 3.5.99.6
   D-Glucosamine 6-phosphate + H2O -> D-Fructose 6-phosphate + Ammonium  (cytosol)
   Genes: g.2243.peg.1145

13. Glutamine-Fructose-6-Phosphate Transaminase, EC 2.6.1.16
   D-Fructose 6-phosphate + L-glutamine -> D-Glucosamine 6-phosphate + L-glutamate  (cytosol)
   Genes: 553177.6.42.peg

Genes: g.2243.peg.1915, g.2243.peg.1636, g.2243.peg.1869, g.2243.peg.2126, g.2243.peg.1778, g.2243.peg.585, g.2243.peg.1881, g.2243.peg.492, g.2243.peg.412, g.2243.peg.2605, g.2243.peg.1145, 553177.6.42.peg, g.2243.peg.2649, g.2243.peg.2212, g.2243.peg.150, g.2243.peg.1543, g.2243.peg.1614

Subsystem: Aminosugar metabolism